A KEGG organism pathway
Organism: Larimichthys crocea (large yellow croaker) (Eukaryotes > Animals > Fishes > other Teleostei)
Derived from the reference map by orthology, which does not show that the pathway is active here.

[Reactions]
* 3-Methyl-2-oxobutanoic acid => L-Valine. L-Valine + 2-Oxoglutarate <=> 3-Methyl-2-oxobutanoic acid + L-Glutamate (R01214, EC 2.6.1.42). Catalysed by branched-chain amino acid aminotransferase: bcat1 (104924765), bcat2 (104931299).
* (S)-3-Methyl-2-oxopentanoic acid => L-Isoleucine. L-Isoleucine + 2-Oxoglutarate <=> (S)-3-Methyl-2-oxopentanoic acid + L-Glutamate (R02199, EC 2.6.1.42). Catalysed by branched-chain amino acid aminotransferase: bcat1, bcat2.
* L-Threonine => 2-Oxobutanoate. L-Threonine <=> 2-Oxobutanoate + Ammonia (R00996, EC 4.3.1.19). Catalysed by threonine dehydratase: 104925911; L-serine/L-threonine ammonia-lyase: sdsl (104932651), sds (104921716).
* L-Leucine <=> 4-Methyl-2-oxopentanoate. L-Leucine + 2-Oxoglutarate <=> 4-Methyl-2-oxopentanoate + L-Glutamate (R01090, EC 2.6.1.42). Catalysed by branched-chain amino acid aminotransferase: bcat1, bcat2.

[Compounds on the reference map, across all species]
Pyruvate; Acetyl-CoA; 2-Oxobutanoate; L-Leucine; 3-Methyl-2-oxobutanoic acid; L-Valine; L-Threonine; 4-Methyl-2-oxopentanoate; L-Isoleucine; (S)-3-Methyl-2-oxopentanoic acid; 2-Methylmaleate; alpha-Isopropylmalate; (R)-2-Methylmalate; 2-Isopropylmaleate; 3-Hydroxy-3-methyl-2-oxobutanoic acid; (2S)-2-Isopropyl-3-oxosuccinate; (R)-2,3-Dihydroxy-3-methylbutanoate; (2R,3S)-3-Isopropylmalate; (S)-2-Aceto-2-hydroxybutanoate; (R)-2,3-Dihydroxy-3-methylpentanoate; (S)-2-Acetolactate; D-erythro-3-Methylmalate; (R)-3-Hydroxy-3-methyl-2-oxopentanoate

Name of this pathway: Valine, leucine and isoleucine biosynthesis - Larimichthys crocea (large yellow croaker)
KEGG pathway lco00290
Class: Metabolism > Amino acid metabolism

[Related pathways]
* Glycine, serine and threonine metabolism; Valine, leucine and isoleucine degradation; Pyruvate metabolism
